Organism: Trypanosoma cruzi marinkellei. Proteins placed by automatic annotation (unreviewed entries).

Sub-pathway: 5,6,7,8-tetrahydrofolate from 7,8-dihydrofolate
Step 1 of 1: dihydrofolate reductase (EC 1.5.1.3); thymidylate synthase (EC 2.1.1.45). Genes: MOQ_000668 (K2NID0), DHFR-TS (Q95NY4)
  (6S)-5,6,7,8-tetrahydrofolate + NADP(+) = 7,8-dihydrofolate + NADPH + H(+) [RHEA:15009]
  dUMP + (6R)-5,10-methylene-5,6,7,8-tetrahydrofolate = 7,8-dihydrofolate + dTMP [RHEA:12104]

Pathway: tetrahydrofolate biosynthesis (cofactor biosynthesis) in Trypanosoma cruzi marinkellei.
